# Phosphatidylinositol signaling system - Phaethon lepturus (White-tailed tropicbird)
KEGG pathway plet04070
Organism: Phaethon lepturus (White-tailed tropicbird) (Eukaryotes > Animals > Birds > other Neoaves)
Derived from the reference map by orthology, which does not show that the pathway is active here.
Class: Environmental Information Processing > Signal transduction

## Reactions
  1D-myo-Inositol 3-phosphate => myo-Inositol. 1D-myo-Inositol 3-phosphate + H2O <=> myo-Inositol + Orthophosphate (R01187, EC 3.1.3.25). Catalysed by myo-inositol-1(or 4)-monophosphatase: IMPA1 (104617740), IMPA2 (104624648).
  1-Phosphatidyl-D-myo-inositol => 1,2-Diacyl-sn-glycerol + Inositol 1-phosphate. 1-Phosphatidyl-D-myo-inositol + H2O <=> Inositol 1-phosphate + 1,2-Diacyl-sn-glycerol (R03332, EC 3.1.4.11). Catalysed by phosphatidylinositol phospholipase C, gamma-1: 104618654, 104619556; phosphatidylinositol phospholipase C, delta: PLCD4 (104620997), PLCD1 (104627816), 104614356; phosphatidylinositol phospholipase C, beta: PLCB4 (104617236), PLCB1 (104622838), PLCB2 (104628734); phosphatidylinositol phospholipase C, gamma-2: PLCG2 (104617540); phosphatidylinositol phospholipase C, epsilon: PLCE1 (104622974); phosphatidylinositol phospholipase C, zeta: PLCZ1 (104614965).
  Inositol 1-phosphate => myo-Inositol. Inositol 1-phosphate + H2O <=> myo-Inositol + Orthophosphate (R01185, EC 3.1.3.25). Catalysed by myo-inositol-1(or 4)-monophosphatase: IMPA1, IMPA2.
  1,2-Diacyl-sn-glycerol => Phosphatidate. ATP + 1,2-Diacyl-sn-glycerol <=> ADP + Phosphatidate (R02240, EC 2.7.1.107). Catalysed by diacylglycerol kinase (ATP): 104616560, DGKD (104620445), DGKQ (104626793), DGKK (104627885), DGKE (104618919), 104619765.
  Phosphatidate => CDP-diacylglycerol. CTP + Phosphatidate <=> Diphosphate + CDP-diacylglycerol (R01799, EC 2.7.7.41). Catalysed by phosphatidate cytidylyltransferase: CDS1 (104623624), CDS2 (104619783).
  1-Phosphatidyl-D-myo-inositol => 1-Phosphatidyl-1D-myo-inositol 4-phosphate. ATP + 1-Phosphatidyl-D-myo-inositol <=> ADP + 1-Phosphatidyl-1D-myo-inositol 4-phosphate (R03361, EC 2.7.1.67). Catalysed by phosphatidylinositol 4-kinase A: PI4KA (104627240); phosphatidylinositol 4-kinase type 2: PI4K2A (104620369), PI4K2B (104617043); phosphatidylinositol 4-kinase B: 104624154.
  1-Phosphatidyl-1D-myo-inositol 4-phosphate => 1-Phosphatidyl-D-myo-inositol 4,5-bisphosphate. ATP + 1-Phosphatidyl-1D-myo-inositol 4-phosphate <=> ADP + 1-Phosphatidyl-D-myo-inositol 4,5-bisphosphate (R03469, EC 2.7.1.68). Catalysed by 1-phosphatidylinositol-4-phosphate 5-kinase: PIP5K1B (104617548), PIP5K1C (104617631), PIP5K1A (104622812).
  1-Phosphatidyl-D-myo-inositol 4,5-bisphosphate => D-myo-Inositol 1,4,5-trisphosphate + 1,2-Diacyl-sn-glycerol. 1-Phosphatidyl-D-myo-inositol 4,5-bisphosphate + H2O <=> D-myo-Inositol 1,4,5-trisphosphate + 1,2-Diacyl-sn-glycerol (R03435, EC 3.1.4.11). Catalysed by phosphatidylinositol phospholipase C, gamma-1: 104618654, 104619556; phosphatidylinositol phospholipase C, delta: PLCD4, PLCD1, 104614356; phosphatidylinositol phospholipase C, beta: PLCB4, PLCB1, PLCB2; phosphatidylinositol phospholipase C, gamma-2: PLCG2; phosphatidylinositol phospholipase C, epsilon: PLCE1; phosphatidylinositol phospholipase C, zeta: PLCZ1.
  myo-Inositol 4-phosphate => myo-Inositol. myo-Inositol 4-phosphate + H2O <=> myo-Inositol + Orthophosphate (R01186, EC 3.1.3.25). Catalysed by myo-inositol-1(or 4)-monophosphatase: IMPA1, IMPA2.
  1D-myo-Inositol 1,3,4-trisphosphate => 1D-myo-Inositol 1,3,4,6-tetrakisphosphate. ATP + 1D-myo-Inositol 1,3,4-trisphosphate <=> ADP + 1D-myo-Inositol 1,3,4,6-tetrakisphosphate (R03429, EC 2.7.1.159). Catalysed by inositol-1,3,4-trisphosphate 5/6-kinase / inositol-tetrakisphosphate 1-kinase: ITPK1 (104625058).
  1D-myo-Inositol 1,3,4,6-tetrakisphosphate => 1D-myo-Inositol 1,3,4,5,6-pentakisphosphate. ATP + 1D-myo-Inositol 1,3,4,6-tetrakisphosphate <=> ADP + 1D-myo-Inositol 1,3,4,5,6-pentakisphosphate (R03478, EC 2.7.1.140). Catalysed by inositol-polyphosphate multikinase: IPMK (104619215).
  1D-myo-Inositol 1,3,4,5,6-pentakisphosphate => Phytic acid. Phytic acid + ADP <=> 1D-myo-Inositol 1,3,4,5,6-pentakisphosphate + ATP (R05202, EC 2.7.1.158). Catalysed by inositol-pentakisphosphate 2-kinase: IPPK (104615055).
  Phytic acid => 1-Diphosinositol pentakisphosphate. ATP + Phytic acid <=> ADP + 1-Diphosinositol pentakisphosphate (R05799, EC 2.7.4.24). Catalysed by inositol-hexakisphosphate/diphosphoinositol-pentakisphosphate 1-kinase: 104624302, PPIP5K2 (104626190).
  1-Diphosinositol pentakisphosphate => 1D-myo-Inositol 1,5-bis(diphosphate) 2,3,4,6-tetrakisphosphate. ATP + 1-Diphosinositol pentakisphosphate <=> ADP + 1D-myo-Inositol 1,5-bis(diphosphate) 2,3,4,6-tetrakisphosphate (R10548, EC 2.7.4.21). Catalysed by inositol-hexakisphosphate 5-kinase: IP6K1 (104620037), IP6K3 (104624915), IP6K2 (104615120).
  Phytic acid => 5-PP-InsP5. ATP + Phytic acid <=> ADP + 5-PP-InsP5 (R09087, EC 2.7.4.21). Catalysed by inositol-hexakisphosphate 5-kinase: IP6K1, IP6K3, IP6K2.
  5-PP-InsP5 => 1D-myo-Inositol 1,5-bis(diphosphate) 2,3,4,6-tetrakisphosphate. ATP + 5-PP-InsP5 <=> ADP + 1D-myo-Inositol 1,5-bis(diphosphate) 2,3,4,6-tetrakisphosphate (R08964, EC 2.7.4.24). Catalysed by inositol-hexakisphosphate/diphosphoinositol-pentakisphosphate 1-kinase: 104624302, PPIP5K2.
  1D-myo-Inositol 1,3,4-trisphosphate => D-myo-Inositol 1,3-bisphosphate. 1D-myo-Inositol 1,3,4-trisphosphate + H2O <=> D-myo-Inositol 1,3-bisphosphate + Orthophosphate (R10950, EC 3.1.3.66). Catalysed by inositol polyphosphate-4-phosphatase: INPP4A (104625468).
  D-myo-Inositol 1,3-bisphosphate => Inositol 1-phosphate. D-myo-Inositol 1,3-bisphosphate + H2O <=> Inositol 1-phosphate + Orthophosphate (R03330, EC 3.1.3.64). Catalysed by myotubularin: MTM1 (104616966).
  1D-myo-Inositol 1,3,4,5-tetrakisphosphate => 1D-myo-Inositol 1,3,4,5,6-pentakisphosphate. ATP + 1D-myo-Inositol 1,3,4,5-tetrakisphosphate <=> ADP + 1D-myo-Inositol 1,3,4,5,6-pentakisphosphate (R10953, EC 2.7.1.151). Catalysed by inositol-polyphosphate multikinase: IPMK.
  D-myo-Inositol 1,4,5-trisphosphate => 1D-myo-Inositol 1,4,5,6-tetrakisphosphate. ATP + D-myo-Inositol 1,4,5-trisphosphate <=> ADP + 1D-myo-Inositol 1,4,5,6-tetrakisphosphate (R05800, EC 2.7.1.151). Catalysed by inositol-polyphosphate multikinase: IPMK.
  1D-myo-Inositol 1,4,5,6-tetrakisphosphate => 1D-myo-Inositol 1,3,4,5,6-pentakisphosphate. ATP + 1D-myo-Inositol 1,4,5,6-tetrakisphosphate <=> ADP + 1D-myo-Inositol 1,3,4,5,6-pentakisphosphate (R05801, EC 2.7.1.151). Catalysed by inositol-polyphosphate multikinase: IPMK.
  1-Phosphatidyl-D-myo-inositol 4,5-bisphosphate => 1-Phosphatidyl-1D-myo-inositol 4-phosphate. 1-Phosphatidyl-D-myo-inositol 4,5-bisphosphate + H2O <=> 1-Phosphatidyl-1D-myo-inositol 4-phosphate + Orthophosphate (R04404, EC 3.1.3.36). Catalysed by inositol polyphosphate 5-phosphatase INPP5B/F: OCRL (104613615), INPP5B (104625821); inositol polyphosphate 5-phosphatase INPP5E: INPP5E (104621399); synaptojanin: SYNJ1 (104620334), SYNJ2 (104626905).
  1-Phosphatidyl-1D-myo-inositol 4-phosphate => 1-Phosphatidyl-1D-myo-inositol 3,4-bisphosphate. ATP + 1-Phosphatidyl-1D-myo-inositol 4-phosphate <=> ADP + 1-Phosphatidyl-1D-myo-inositol 3,4-bisphosphate (R05795, EC 2.7.1.154). Catalysed by phosphatidylinositol-4-phosphate 3-kinase: PIK3C2G (104621883), PIK3C2A (104619861); phosphoinositide-3-kinase regulatory subunit alpha/beta/delta: PIK3R2 (104621033), PIK3R3 (104623180).
  1-Phosphatidyl-1D-myo-inositol 3,4-bisphosphate => 1-Phosphatidyl-1D-myo-inositol 3-phosphate. D-myo-Inositol 3,4-bisphosphate + H2O <=> 1D-myo-Inositol 3-phosphate + Orthophosphate (R04372, EC 3.1.3.66). Catalysed by inositol polyphosphate-4-phosphatase: INPP4A.
  1-Phosphatidyl-1D-myo-inositol 3-phosphate => 1-Phosphatidyl-D-myo-inositol. 1-Phosphatidyl-1D-myo-inositol 3-phosphate + H2O <=> 1-Phosphatidyl-D-myo-inositol + Orthophosphate (R03363, EC 3.1.3.64, 3.1.3.67). Catalysed by myotubularin: MTM1; phosphatidylinositol-3,4,5-trisphosphate 3-phosphatase and dual-specificity protein phosphatase PTEN: PTEN (104615309).
  1-Phosphatidyl-D-myo-inositol => 1-Phosphatidyl-1D-myo-inositol 3-phosphate. ATP + 1-Phosphatidyl-D-myo-inositol <=> ADP + 1-Phosphatidyl-1D-myo-inositol 3-phosphate (R03362, EC 2.7.1.137, 2.7.1.154). Catalysed by phosphatidylinositol 3-kinase: PIK3C3 (104626833); phosphatidylinositol-4-phosphate 3-kinase: PIK3C2G, PIK3C2A; phosphoinositide-3-kinase regulatory subunit alpha/beta/delta: PIK3R2, PIK3R3.
  1-Phosphatidyl-1D-myo-inositol 3-phosphate => 1-Phosphatidyl-1D-myo-inositol 3,5-bisphosphate. ATP + 1-Phosphatidyl-1D-myo-inositol 3-phosphate <=> ADP + 1-Phosphatidyl-1D-myo-inositol 3,5-bisphosphate (R05802, EC 2.7.1.150). Catalysed by 1-phosphatidylinositol-3-phosphate 5-kinase: PIKFYVE (104617571).
  1-Phosphatidyl-1D-myo-inositol 3,5-bisphosphate => 1-Phosphatidyl-1D-myo-inositol 5-phosphate. 1-Phosphatidyl-1D-myo-inositol 3,5-bisphosphate + H2O <=> 1-Phosphatidyl-1D-myo-inositol 5-phosphate + Orthophosphate (R10928, EC 3.1.3.95). Catalysed by myotubularin: MTM1; myotubularin-related protein 1/2: MTMR2 (104616746), MTMR1 (104614579); myotubularin-related protein 3/4: MTMR3 (104621625), MTMR4 (104619251); myotubularin-related protein 6/7/8: MTMR7 (104619978), 104613718, MTMR6 (104622349); myotubularin-related protein 14: MTMR14 (104623906).
  1-Phosphatidyl-1D-myo-inositol 5-phosphate => 1-Phosphatidyl-D-myo-inositol 4,5-bisphosphate. ATP + 1-Phosphatidyl-1D-myo-inositol 5-phosphate <=> ADP + 1-Phosphatidyl-D-myo-inositol 4,5-bisphosphate (R05803, EC 2.7.1.149). Catalysed by 1-phosphatidylinositol-5-phosphate 4-kinase: PIP4K2B (104618657), 104619090.
  1-Phosphatidyl-D-myo-inositol 4,5-bisphosphate => Phosphatidylinositol-3,4,5-trisphosphate. ATP + 1-Phosphatidyl-D-myo-inositol 4,5-bisphosphate <=> ADP + Phosphatidylinositol-3,4,5-trisphosphate (R04545, EC 2.7.1.153). Catalysed by phosphatidylinositol-4,5-bisphosphate 3-kinase catalytic subunit alpha/beta/delta: PIK3CB (104624332), PIK3CA (104620606), PIK3CD (104617346); phosphoinositide-3-kinase regulatory subunit alpha/beta/delta: PIK3R2, PIK3R3.
  Phosphatidylinositol-3,4,5-trisphosphate => 1-Phosphatidyl-D-myo-inositol 4,5-bisphosphate. Phosphatidylinositol-3,4,5-trisphosphate + H2O <=> 1-Phosphatidyl-D-myo-inositol 4,5-bisphosphate + Orthophosphate (R04513, EC 3.1.3.67). Catalysed by phosphatidylinositol-3,4,5-trisphosphate 3-phosphatase and dual-specificity protein phosphatase PTEN: PTEN.
  1-Phosphatidyl-D-myo-inositol 4,5-bisphosphate => 1-Phosphatidyl-1D-myo-inositol 5-phosphate. 1-Phosphatidyl-D-myo-inositol 4,5-bisphosphate + H2O <=> 1-Phosphatidyl-1D-myo-inositol 5-phosphate + Orthophosphate (R08981, EC 3.1.3.78). Catalysed by phosphatidylinositol-4,5-bisphosphate 4-phosphatase: 104628197.
  Phosphatidylinositol-3,4,5-trisphosphate => 1-Phosphatidyl-1D-myo-inositol 3,4-bisphosphate. Phosphatidylinositol-3,4,5-trisphosphate + H2O <=> 1-Phosphatidyl-1D-myo-inositol 3,4-bisphosphate + Orthophosphate (R09827, EC 3.1.3.36, 3.1.3.86). Catalysed by inositol polyphosphate 5-phosphatase INPP5B/F: OCRL, INPP5B; phosphatidylinositol-3,4,5-trisphosphate 5-phosphatase 1: INPP5D (104627488); inositol polyphosphate 5-phosphatase INPP5E: INPP5E; synaptojanin: SYNJ1, SYNJ2.
  1-Phosphatidyl-1D-myo-inositol 3,4-bisphosphate => 1-Phosphatidyl-1D-myo-inositol 4-phosphate. 1-Phosphatidyl-1D-myo-inositol 3,4-bisphosphate + H2O <=> 1-Phosphatidyl-1D-myo-inositol 4-phosphate + Orthophosphate (R06875, EC 3.1.3.64). Catalysed by myotubularin: MTM1.
  1-Phosphatidyl-1D-myo-inositol 4-phosphate => 1,2-Diacyl-sn-glycerol + 1D-myo-Inositol 1,4-bisphosphate. 1-Phosphatidyl-1D-myo-inositol 4-phosphate + H2O <=> 1D-myo-Inositol 1,4-bisphosphate + 1,2-Diacyl-sn-glycerol (R10952, EC 3.1.4.11). Catalysed by phosphatidylinositol phospholipase C, gamma-1: 104618654, 104619556; phosphatidylinositol phospholipase C, delta: PLCD4, PLCD1, 104614356; phosphatidylinositol phospholipase C, beta: PLCB4, PLCB1, PLCB2; phosphatidylinositol phospholipase C, gamma-2: PLCG2; phosphatidylinositol phospholipase C, epsilon: PLCE1; phosphatidylinositol phospholipase C, zeta: PLCZ1.
  1-Phosphatidyl-1D-myo-inositol 4-phosphate => 1-Phosphatidyl-D-myo-inositol. 1-Phosphatidyl-1D-myo-inositol 4-phosphate + H2O <=> 1-Phosphatidyl-D-myo-inositol + Orthophosphate (R11680, EC 3.1.3.-). Catalysed by phosphatidylinositol 4-phosphatase: SACM1L (104623804); phosphatidylinositol 4-phosphatase: INPP5F (104618378).
  1-Phosphatidyl-D-myo-inositol => 1-Phosphatidyl-1D-myo-inositol 5-phosphate. ATP + 1-Phosphatidyl-D-myo-inositol <=> ADP + 1-Phosphatidyl-1D-myo-inositol 5-phosphate (R10951, EC 2.7.1.150). Catalysed by 1-phosphatidylinositol-3-phosphate 5-kinase: PIKFYVE.

## Other genes on the map
  BPNT2 (104615230): inositol monophosphatase 3 [K15759; EC 3.1.3.7]
  ITPR1 (104619233): inositol 1,4,5-trisphosphate receptor type 1 [K04958]
  104628694: LOW QUALITY PROTEIN: inositol 1,4,5-trisphosphate receptor type 3-like [K04960]
  104621330: protein kinase C alpha type [K02677; EC 2.7.11.13]
  CALML4 (104613993): calmodulin-like protein 4 [K02183]
  CALM2 (104626389): calmodulin [K02183]
  104615665: LOW QUALITY PROTEIN: calmodulin-A-like [K02183]
  104622393: LOW QUALITY PROTEIN: calmodulin, striated muscle-like [K02183]
